# RNA processing > pre-mRNA splicing > spliceosome-associated non-snRNP factor activities > SMU splicing factor complex > component SMU2

Organism: Vaccinium macrocarpon
Source: MapMan bin assignment (PLAZA 5.0)

Genes assigned to this bin (4):
- vmacro03340
- vmacro05712
- vmacro12720
- vmacro17076

Identifier: 16.2.6.10.2
Parent bin: RNA processing > pre-mRNA splicing > spliceosome-associated non-snRNP factor activities > SMU splicing factor complex
